Nucleotide sugar metabolism in Aeromonas bestiarum
Subsystem of Aeromonas_bestiarum_S24_bc24_testmultiplegenomes (TheMEMOLab/SalmonMicrobialGenomeAtlas_SMGA), a genome-scale metabolic model of Aeromonas bestiarum. It holds 3 reactions and 4 genes.

- dTTP + D-Glucose 1-phosphate + H+ → dTDP-glucose(2-) + Diphosphate in the cytosol. Glucose-1-Phosphate Thymidylyltransferase (EC 2.7.7.24), encoded by Aeromonas_bestiarum_S24_bc24__testmultiplegenomes.RAST.CDS.2117.
- dTDP-glucose(2-) → dTDP-4-dehydro-6-deoxy-alpha-D-glucose(2-) + H2O in the cytosol. DTDPglucose 4, 6-Dehydratase (EC 4.2.1.46), encoded by Aeromonas_bestiarum_S24_bc24__testmultiplegenomes.RAST.CDS.2090 or Aeromonas_bestiarum_S24_bc24__testmultiplegenomes.RAST.CDS.2115.
- L-glutamate + UDP-4-ketopentose ⇌ 2-Oxoglutarate + UDP-4-amino-4-deoxy-L-arabinose in the cytosol. UDP-4-amino-4-deoxy-L-arabinose--oxoglutarate aminotransferase, encoded by Aeromonas_bestiarum_S24_bc24__testmultiplegenomes.RAST.CDS.4192.

Genes: Aeromonas_bestiarum_S24_bc24__testmultiplegenomes.RAST.CDS.2117, Aeromonas_bestiarum_S24_bc24__testmultiplegenomes.RAST.CDS.4192, Aeromonas_bestiarum_S24_bc24__testmultiplegenomes.RAST.CDS.2090, Aeromonas_bestiarum_S24_bc24__testmultiplegenomes.RAST.CDS.2115